Organism: Zostera marina
Source: MapMan bin assignment (PLAZA 5.0)

Genes assigned to this bin (1):
- Zosma04g25930

MapMan bin: RNA processing > RNA surveillance > exosome complex > EXO9 core complex > component CSL4
Identifier: 16.4.1.1.8
Parent bin: RNA processing > RNA surveillance > exosome complex > EXO9 core complex
